Metabolic network seed_Seed272561_1 of Chlamydia trachomatis serovar D (strain ATCC VR-885 / DSM 19411 / UW-3/Cx): one group of reactions.

- L-Aspartate-4-semialdehyde hydro-lyase (adding pyruvate and cyclizing) (rxn01644): pyruvate + L-aspartate 4-semialdehyde => H(+) + (S)-2,3-dihydrodipicolinate + 2 H2O [cytoplasm]. Genes: peg.368
- Pyridoxal 5-phosphate synthase (rxn05144): D-glyceraldehyde 3-phosphate + D-ribulose 5-phosphate + L-glutamine => pyridoxal 5'-phosphate + H(+) + L-glutamate + phosphate + 3 H2O [cytoplasm]

Group: Lyases: carbon-nitrogen lyases (EC 4.3)
